Cell wall organisation > cell wall proteins > hydroxyproline-rich glycoprotein activities > extensin activities > extensin glycosylation
Dioscorea dumetorum, MapMan bin assignment (PLAZA 5.0)

Identifier: 21.4.1.3.3
Parent bin: Cell wall organisation > cell wall proteins > hydroxyproline-rich glycoprotein activities > extensin activities
Child terms with annotated genes: Cell wall organisation > cell wall proteins > hydroxyproline-rich glycoprotein activities > extensin activities > extensin glycosylation > extensin serine O-alpha-galactosyltransferase (2); Cell wall organisation > cell wall proteins > hydroxyproline-rich glycoprotein activities > extensin activities > extensin glycosylation > extensin beta-1,2-arabinosyltransferase (3); Cell wall organisation > cell wall proteins > hydroxyproline-rich glycoprotein activities > extensin activities > extensin glycosylation > extensin beta-1,3-arabinofuranosyltransferase (XEG113) (2)

Cell wall organisation > cell wall proteins > hydroxyproline-rich glycoprotein activities > extensin activities > extensin glycosylation > extensin serine O-alpha-galactosyltransferase (2):
DDU695G0009, DDU879G0201

Cell wall organisation > cell wall proteins > hydroxyproline-rich glycoprotein activities > extensin activities > extensin glycosylation > extensin beta-1,2-arabinosyltransferase (3):
DDU801G0045, DDU394G0040, DDU273G0174

Cell wall organisation > cell wall proteins > hydroxyproline-rich glycoprotein activities > extensin activities > extensin glycosylation > extensin beta-1,3-arabinofuranosyltransferase (XEG113) (2):
- DDU361G0017
- DDU613G0279
